Isoleucine, leucine, valine biosynthesis in Acetivibrio thermocellus ATCC 27405

Genome GCF_000015865.1 (Clostridia); 9 of 11 orthologous groups present.

- IlvB, Acetolactate synthase large subunit (COG0028; EC 2.2.1.6): CTHE_RS13140 (WP_003513132.1, 542 aa), CTHE_RS14175 (WP_003515025.1, 555 aa)
  2 pyruvate + H(+) = (2S)-2-acetolactate + CO2
- IlvH, Acetolactate synthase small subunit (COG0440; EC 2.2.1.6): CTHE_RS13145 (WP_003513130.1, 170 aa)
  2 pyruvate + H(+) = (2S)-2-acetolactate + CO2
- IlvC, Ketol-acid reductoisomerase (COG0059; EC 1.1.1.86): CTHE_RS13150 (WP_003513128.1, 331 aa)
  (1) (2R)-2,3-dihydroxy-3-methylbutanoate + NADP(+) = (2S)-2-acetolactate + NADPH + H(+). (2) (2R,3R)-2,3-dihydroxy-3-methylpentanoate + NADP(+) = (S)-2-ethyl-2-hydroxy-3-oxobutanoate + NADPH + H(+)
- IlvD, Dihydroxyacid dehydratase (COG0129; EC 4.2.1.9): CTHE_RS14170 (WP_020457899.1, 554 aa)
  (2R)-2,3-dihydroxy-3-methylbutanoate = 3-methyl-2-oxobutanoate + H2O
- LeuA, Isopropylmalate synthase (COG0119; EC 2.3.3.13): CTHE_RS07230 (WP_003518251.1, 511 aa), CTHE_RS13155 (WP_003513126.1, 526 aa), CTHE_RS16495 (WP_020458037.1, 459 aa)
  3-methyl-2-oxobutanoate + acetyl-CoA + H2O = (2S)-2-isopropylmalate + CoA + H(+)
- LeuC, 3-isopropylmalate dehydratase large subunit (COG0065; EC 4.2.1.33): CTHE_RS11500 (WP_003513635.1, 419 aa)
  (2R,3S)-3-isopropylmalate = (2S)-2-isopropylmalate
- LeuD, 3-isopropylmalate dehydratase small subunit (COG0066; EC 4.2.1.33): CTHE_RS11495 (WP_041734506.1, 167 aa)
  (2R,3S)-3-isopropylmalate = (2S)-2-isopropylmalate
- IlvE, Branched-chain amino acid aminotransferase (COG0115; EC 2.6.1.42): CTHE_RS00145 (WP_235715176.1, 111 aa), CTHE_RS04430 (WP_003517161.1, 356 aa), CTHE_RS17895 (WP_003518951.1, 44 aa)
  L-leucine + 2-oxoglutarate = 4-methyl-2-oxopentanoate + L-glutamate
- AspB, Alanine aminotransferase (COG0436; EC 2.6.1.2): CTHE_RS01895 (WP_003512630.1, 390 aa), CTHE_RS03005 (WP_011837875.1, 397 aa), CTHE_RS03920 (WP_003516296.1, 395 aa), CTHE_RS14560 (WP_020457922.1, 390 aa), CTHE_RS16195 (WP_003511604.1, 410 aa)
  L-alanine + 2-oxoglutarate = pyruvate + L-glutamate
Not found in this genome: IlvA (COG1171), TyrB (COG1448)
